Type IVB secretion/DNA transfer system in Ottowia oryzae KADR8-3

Genome GCF_003008535.1 (Betaproteobacteria); 1 of 7 orthologous groups present.

- DotG, Type IVB secretion/DNA transfer system protein DotG/IcmE, contains pentapeptide repeats (COG1357): C6570_RS03230 (WP_211297636.1, 208 aa)
Not found in this genome: DotC (COG6034), DotD (COG6035), DotE (COG6036), DotF (COG6037), DotH (COG6038), DotN (COG6039)
